Organism: Chenopodium quinoa
Source: MapMan bin assignment (MapMan store resource 546)

Genes assigned to this bin (2):
- aur62033585-ra
- aur62041414-ra

MapMan bin: Protein homeostasis > ubiquitin-proteasome system > ubiquitin-fold protein deconjugation > RUB deconjugation > COP9 signalosome complex > component CSN2
Identifier: 19.2.3.3.1.2
Parent bin: Protein homeostasis > ubiquitin-proteasome system > ubiquitin-fold protein deconjugation > RUB deconjugation > COP9 signalosome complex
